Gut microbiome atlas model msp_0439: Tyrosine metabolism
Organism: unclassified Alistipes (metagenomic species pangenome msp_0439)
5 reactions.
The model file names no subsystems; reactions are grouped by the subsystem or pathway that their identifiers have in BiGG, VMH, KEGG or MetaCyc, so a group may be only a fragment of its pathway.

reaction | equation | compartment | EC | gene rule | PMID
3-Fumarylpyruvate acylhydrolase | H2O + 3-Fumarylpyruvate -> Pyruvate + H+ + Fumarate | cytosol | 3.7.1.5 | - | -
4-Hydroxyphenylacetate:CoA ligase (AMP-forming) | ATP + CoA + H+ + 4-Hydroxyphenylacetate -> PPi + AMP + 4-Hydroxyphenylacetyl-CoA | cytosol | 6.2.1.30, 6.2.1.- | - | -
5-carboxymethyl-2-hydroxymuconic-semialdehyde:NAD+ oxidoreductase | H2O + NAD + 5-Carboxymethyl-2-hydroxymuconic semialdehyde -> NADH + 2 H+ + 5-Carboxymethyl-2-hydroxymuconate | cytosol | 1.2.1.45, 1.2.1.60 | - | -
5-Carboxymethyl-2-hydroxymuconic-semialdehyde:NADP+ oxidoreductase | H2O + NADP + 5-Carboxymethyl-2-hydroxymuconic semialdehyde -> NADPH + 2 H+ + 5-Carboxymethyl-2-hydroxymuconate | cytosol | 1.2.1.45 | - | -
3,4-Dihydroxyphenylethyleneglycol:NAD+ oxidoreductase | NADH + H+ + 3,4-Dihydroxymandelaldehyde -> NAD + 3,4-Dihydroxyphenylethyleneglycol | cytosol | 1.1.1.1 | - | -